A KEGG organism pathway
Organism: Pseudomonas luteola (Prokaryotes > Bacteria > other Gammaproteobacteria > Pseudomonas)
Projected from a reference pathway through KEGG orthologs, so not all of it need apply to this organism.

## Reactions
  2-Fluorobenzoate => 2-Fluorocyclohexadiene-cis,cis-1,2-diol-1-carboxylate. 2-Fluorobenzoate + NADH + H+ + Oxygen <=> 2-Fluorocyclohexadiene-cis,cis-1,2-diol-1-carboxylate + NAD+ (R08100, EC 1.14.12.10). Catalysed by benzoate/toluate 1,2-dioxygenase subunit alpha: FOB45_00430; benzoate/toluate 1,2-dioxygenase subunit beta: benB (FOB45_00435); benzoate/toluate 1,2-dioxygenase reductase component: FOB45_00440.
  2-Fluorobenzoate => 6-Fluorocyclohexadiene-cis,cis-1,2-diol-1-carboxylate. 2-Fluorobenzoate + NADH + H+ + Oxygen <=> 6-Fluorocyclohexadiene-cis,cis-1,2-diol-1-carboxylate + NAD+ (R08101, EC 1.14.12.10). Catalysed by benzoate/toluate 1,2-dioxygenase subunit alpha: FOB45_00430; benzoate/toluate 1,2-dioxygenase subunit beta: benB; benzoate/toluate 1,2-dioxygenase reductase component: FOB45_00440.
  3-Fluorocatechol => 2-Fluoro-cis,cis-muconate. 3-Fluorocatechol + Oxygen <=> 2-Fluoro-cis,cis-muconate (R08114, EC 1.13.11.1). Catalysed by catechol 1,2-dioxygenase: catA (FOB45_00370).
  5-Fluoromuconolactone => 2-Maleylacetate. 5-Fluoromuconolactone + H2O <=> 2-Maleylacetate + Hydrofluoric acid (R08120, EC 3.1.1.45). Catalysed by carboxymethylenebutenolidase: FOB45_06095.
  4-Fluorocatechol => 3-Fluoro-cis,cis-muconate. 4-Fluorocatechol + Oxygen <=> 3-Fluoro-cis,cis-muconate (R08115, EC 1.13.11.1). Catalysed by catechol 1,2-dioxygenase: catA.
  3-Fluoro-cis,cis-muconate <=> 4-Fluoromuconolactone (R08116, EC 5.5.1.1). Catalysed by muconate cycloisomerase: FOB45_00380.
  4-Fluoromuconolactone => 2-Maleylacetate. 4-Fluoromuconolactone + H2O <=> 2-Maleylacetate + Hydrofluoric acid (R08121, EC 3.1.1.45). Catalysed by carboxymethylenebutenolidase: FOB45_06095.
  3-Fluorobenzoate => 3-Fluorocyclohexadiene-cis,cis-1,2-diol-1-carboxylate. 3-Fluorobenzoate + NADH + Oxygen + H+ <=> 3-Fluorocyclohexadiene-cis,cis-1,2-diol-1-carboxylate + NAD+ (R08108, EC 1.14.12.10). Catalysed by benzoate/toluate 1,2-dioxygenase subunit alpha: FOB45_00430; benzoate/toluate 1,2-dioxygenase subunit beta: benB; benzoate/toluate 1,2-dioxygenase reductase component: FOB45_00440.
  3-Fluorocyclohexadiene-cis,cis-1,2-diol-1-carboxylate => 3-Fluorocatechol. 3-Fluorocyclohexadiene-cis,cis-1,2-diol-1-carboxylate + NAD+ <=> 3-Fluorocatechol + NADH + CO2 + H+ (R08111, EC 1.3.1.25). Catalysed by dihydroxycyclohexadiene carboxylate dehydrogenase: FOB45_00445.
  3-Fluorobenzoate => 5-Fluorocyclohexadiene-cis,cis-1,2-diol-1-carboxylate. 3-Fluorobenzoate + NADH + H+ + Oxygen <=> 5-Fluorocyclohexadiene-cis,cis-1,2-diol-1-carboxylate + NAD+ (R08109, EC 1.14.12.10). Catalysed by benzoate/toluate 1,2-dioxygenase subunit alpha: FOB45_00430; benzoate/toluate 1,2-dioxygenase subunit beta: benB; benzoate/toluate 1,2-dioxygenase reductase component: FOB45_00440.
  5-Fluorocyclohexadiene-cis,cis-1,2-diol-1-carboxylate => 4-Fluorocatechol. 5-Fluorocyclohexadiene-cis,cis-1,2-diol-1-carboxylate + NAD+ <=> 4-Fluorocatechol + NADH + CO2 + H+ (R08112, EC 1.3.1.25). Catalysed by dihydroxycyclohexadiene carboxylate dehydrogenase: FOB45_00445.
  4-Fluorobenzoate => 4-Fluorocyclohexadiene-cis,cis-1,2-diol-1-carboxylate. 4-Fluorobenzoate + NADH + H+ + Oxygen <=> 4-Fluorocyclohexadiene-cis,cis-1,2-diol-1-carboxylate + NAD+ (R08110, EC 1.14.12.10). Catalysed by benzoate/toluate 1,2-dioxygenase subunit alpha: FOB45_00430; benzoate/toluate 1,2-dioxygenase subunit beta: benB; benzoate/toluate 1,2-dioxygenase reductase component: FOB45_00440.
  4-Fluorocyclohexadiene-cis,cis-1,2-diol-1-carboxylate => 4-Fluorocatechol. 4-Fluorocyclohexadiene-cis,cis-1,2-diol-1-carboxylate + NAD+ <=> 4-Fluorocatechol + NADH + CO2 + H+ (R08113, EC 1.3.1.25). Catalysed by dihydroxycyclohexadiene carboxylate dehydrogenase: FOB45_00445.

Name of this pathway: Fluorobenzoate degradation - Pseudomonas luteola
KEGG pathway plul00364
Class: Metabolism > Xenobiotics biodegradation and metabolism
